A KEGG organism pathway
Organism: Sphingopyxis macrogoltabida 203 (Prokaryotes > Bacteria > Alphaproteobacteria > Sphingopyxis)
The steps and any description are KEGG's general ones. This genome's genes are matched to them by orthology.

[Reaction sequence 1]
Step 1: Palmitoyl-CoA => trans-Hexadec-2-enoyl-CoA. Palmitoyl-CoA + FAD <=> trans-Hexadec-2-enoyl-CoA + FADH2 (R01279, EC 1.3.8.7, 1.3.8.8). Catalysed by acyl-CoA dehydrogenase: LH19_21310, LH19_26395, LH19_08125, LH19_08245, LH19_26845, LH19_27345, LH19_27525, LH19_23170, LH19_00480, LH19_15750, LH19_24855, LH19_26235, LH19_08155, LH19_26465, LH19_03985, LH19_04010, LH19_23155, LH19_19385, LH19_02585; long-chain-acyl-CoA dehydrogenase: LH19_27315.
Step 2: trans-Hexadec-2-enoyl-CoA <=> (S)-3-Hydroxyhexadecanoyl-CoA. (S)-3-Hydroxyhexadecanoyl-CoA <=> trans-Hexadec-2-enoyl-CoA + H2O (R04738, EC 4.2.1.17). Catalysed by enoyl-CoA hydratase: LH19_23225; 3-hydroxyacyl-CoA dehydrogenase / enoyl-CoA hydratase / 3-hydroxybutyryl-CoA epimerase: LH19_27275.
Step 3: (S)-3-Hydroxyhexadecanoyl-CoA <=> 3-Oxopalmitoyl-CoA. (S)-3-Hydroxyhexadecanoyl-CoA + NAD+ <=> 3-Oxopalmitoyl-CoA + NADH + H+ (R04737, EC 1.1.1.35). Catalysed by 3-hydroxyacyl-CoA dehydrogenase / enoyl-CoA hydratase / 3-hydroxybutyryl-CoA epimerase: LH19_27275; 3-hydroxyacyl-CoA dehydrogenase: LH19_26255, LH19_23205.
Step 4: 3-Oxopalmitoyl-CoA <=> Tetradecanoyl-CoA + Acetyl-CoA. Tetradecanoyl-CoA + Acetyl-CoA <=> CoA + 3-Oxopalmitoyl-CoA (R03991, EC 2.3.1.16). Catalysed by acetyl-CoA acyltransferase: LH19_26995.
Step 5: Tetradecanoyl-CoA => trans-Tetradec-2-enoyl-CoA. Tetradecanoyl-CoA + FAD <=> trans-Tetradec-2-enoyl-CoA + FADH2 (R03990, EC 1.3.8.7, 1.3.8.8). Catalysed by acyl-CoA dehydrogenase: LH19_21310, LH19_26395, LH19_08125, LH19_08245, LH19_26845, LH19_27345, LH19_27525, LH19_23170, LH19_00480, LH19_15750, LH19_24855, LH19_26235, LH19_08155, LH19_26465, LH19_03985, LH19_04010, LH19_23155, LH19_19385, LH19_02585; long-chain-acyl-CoA dehydrogenase: LH19_27315.
Step 6: trans-Tetradec-2-enoyl-CoA <=> (S)-3-Hydroxytetradecanoyl-CoA. (S)-3-Hydroxytetradecanoyl-CoA <=> trans-Tetradec-2-enoyl-CoA + H2O (R04740, EC 4.2.1.17). Catalysed by enoyl-CoA hydratase: LH19_23225; 3-hydroxyacyl-CoA dehydrogenase / enoyl-CoA hydratase / 3-hydroxybutyryl-CoA epimerase: LH19_27275.
Step 7: (S)-3-Hydroxytetradecanoyl-CoA <=> 3-Oxotetradecanoyl-CoA. (S)-3-Hydroxytetradecanoyl-CoA + NAD+ <=> 3-Oxotetradecanoyl-CoA + NADH (R04739, EC 1.1.1.35). Catalysed by 3-hydroxyacyl-CoA dehydrogenase / enoyl-CoA hydratase / 3-hydroxybutyryl-CoA epimerase: LH19_27275; 3-hydroxyacyl-CoA dehydrogenase: LH19_26255, LH19_23205.
Step 8: 3-Oxotetradecanoyl-CoA <=> Lauroyl-CoA + Acetyl-CoA. Lauroyl-CoA + Acetyl-CoA <=> CoA + 3-Oxotetradecanoyl-CoA (R03858, EC 2.3.1.16). Catalysed by acetyl-CoA acyltransferase: LH19_26995.
Step 9: Lauroyl-CoA => 2-trans-Dodecenoyl-CoA. Lauroyl-CoA + FAD <=> 2-trans-Dodecenoyl-CoA + FADH2 (R03857, EC 1.3.8.7, 1.3.8.8). Catalysed by acyl-CoA dehydrogenase: LH19_21310, LH19_26395, LH19_08125, LH19_08245, LH19_26845, LH19_27345, LH19_27525, LH19_23170, LH19_00480, LH19_15750, LH19_24855, LH19_26235, LH19_08155, LH19_26465, LH19_03985, LH19_04010, LH19_23155, LH19_19385, LH19_02585; long-chain-acyl-CoA dehydrogenase: LH19_27315.
Step 10: 2-trans-Dodecenoyl-CoA <=> (S)-3-Hydroxydodecanoyl-CoA. (S)-3-Hydroxydodecanoyl-CoA <=> 2-trans-Dodecenoyl-CoA + H2O (R04170, EC 4.2.1.17). Catalysed by enoyl-CoA hydratase: LH19_23225; 3-hydroxyacyl-CoA dehydrogenase / enoyl-CoA hydratase / 3-hydroxybutyryl-CoA epimerase: LH19_27275.
Step 11: (S)-3-Hydroxydodecanoyl-CoA <=> 3-Oxododecanoyl-CoA. (S)-3-Hydroxydodecanoyl-CoA + NAD+ <=> 3-Oxododecanoyl-CoA + NADH + H+ (R04741, EC 1.1.1.35). Catalysed by 3-hydroxyacyl-CoA dehydrogenase / enoyl-CoA hydratase / 3-hydroxybutyryl-CoA epimerase: LH19_27275; 3-hydroxyacyl-CoA dehydrogenase: LH19_26255, LH19_23205.
Step 12: 3-Oxododecanoyl-CoA <=> Decanoyl-CoA + Acetyl-CoA. Decanoyl-CoA + Acetyl-CoA <=> CoA + 3-Oxododecanoyl-CoA (R04742, EC 2.3.1.16). Catalysed by acetyl-CoA acyltransferase: LH19_26995.
Step 13: Decanoyl-CoA => trans-Dec-2-enoyl-CoA. Decanoyl-CoA + FAD <=> trans-Dec-2-enoyl-CoA + FADH2 (R04754, EC 1.3.8.7, 1.3.8.8). Catalysed by acyl-CoA dehydrogenase: LH19_21310, LH19_26395, LH19_08125, LH19_08245, LH19_26845, LH19_27345, LH19_27525, LH19_23170, LH19_00480, LH19_15750, LH19_24855, LH19_26235, LH19_08155, LH19_26465, LH19_03985, LH19_04010, LH19_23155, LH19_19385, LH19_02585; long-chain-acyl-CoA dehydrogenase: LH19_27315.
Step 14: trans-Dec-2-enoyl-CoA <=> (S)-Hydroxydecanoyl-CoA. (S)-Hydroxydecanoyl-CoA <=> trans-Dec-2-enoyl-CoA + H2O (R04744, EC 4.2.1.17). Catalysed by enoyl-CoA hydratase: LH19_23225; 3-hydroxyacyl-CoA dehydrogenase / enoyl-CoA hydratase / 3-hydroxybutyryl-CoA epimerase: LH19_27275.
Step 15: (S)-Hydroxydecanoyl-CoA <=> 3-Oxodecanoyl-CoA. (S)-Hydroxydecanoyl-CoA + NAD+ <=> 3-Oxodecanoyl-CoA + NADH + H+ (R04743, EC 1.1.1.35). Catalysed by 3-hydroxyacyl-CoA dehydrogenase: LH19_26255, LH19_23205.
Step 16: 3-Oxodecanoyl-CoA <=> Octanoyl-CoA + Acetyl-CoA. Octanoyl-CoA + Acetyl-CoA <=> CoA + 3-Oxodecanoyl-CoA (R03778, EC 2.3.1.16). Catalysed by acetyl-CoA acyltransferase: LH19_26995.
Step 17: Octanoyl-CoA => trans-Oct-2-enoyl-CoA. Octanoyl-CoA + FAD <=> trans-Oct-2-enoyl-CoA + FADH2 (R03777, EC 1.3.8.7, 1.3.8.8). Catalysed by acyl-CoA dehydrogenase: LH19_21310, LH19_26395, LH19_08125, LH19_08245, LH19_26845, LH19_27345, LH19_27525, LH19_23170, LH19_00480, LH19_15750, LH19_24855, LH19_26235, LH19_08155, LH19_26465, LH19_03985, LH19_04010, LH19_23155, LH19_19385, LH19_02585; long-chain-acyl-CoA dehydrogenase: LH19_27315.
Step 18: trans-Oct-2-enoyl-CoA <=> (S)-3-Hydroxyoctanoyl-CoA. (S)-3-Hydroxyoctanoyl-CoA <=> trans-Oct-2-enoyl-CoA + H2O (R04746, EC 4.2.1.17). Catalysed by enoyl-CoA hydratase: LH19_23225; 3-hydroxyacyl-CoA dehydrogenase / enoyl-CoA hydratase / 3-hydroxybutyryl-CoA epimerase: LH19_27275.
Step 19: (S)-3-Hydroxyoctanoyl-CoA <=> 3-Oxooctanoyl-CoA. (S)-3-Hydroxyoctanoyl-CoA + NAD+ <=> 3-Oxooctanoyl-CoA + NADH + H+ (R04745, EC 1.1.1.35). Catalysed by 3-hydroxyacyl-CoA dehydrogenase / enoyl-CoA hydratase / 3-hydroxybutyryl-CoA epimerase: LH19_27275; 3-hydroxyacyl-CoA dehydrogenase: LH19_26255, LH19_23205.
Step 20: 3-Oxooctanoyl-CoA <=> Hexanoyl-CoA + Acetyl-CoA. Hexanoyl-CoA + Acetyl-CoA <=> CoA + 3-Oxooctanoyl-CoA (R04747, EC 2.3.1.16). Catalysed by acetyl-CoA acyltransferase: LH19_26995.
Step 21: Hexanoyl-CoA => trans-Hex-2-enoyl-CoA. Hexanoyl-CoA + FAD <=> trans-Hex-2-enoyl-CoA + FADH2 (R04751, EC 1.3.8.7, 1.3.8.8). Catalysed by acyl-CoA dehydrogenase: LH19_21310, LH19_26395, LH19_08125, LH19_08245, LH19_26845, LH19_27345, LH19_27525, LH19_23170, LH19_00480, LH19_15750, LH19_24855, LH19_26235, LH19_08155, LH19_26465, LH19_03985, LH19_04010, LH19_23155, LH19_19385, LH19_02585; long-chain-acyl-CoA dehydrogenase: LH19_27315.
Step 22: trans-Hex-2-enoyl-CoA <=> (S)-Hydroxyhexanoyl-CoA. (S)-Hydroxyhexanoyl-CoA <=> trans-Hex-2-enoyl-CoA + H2O (R04749, EC 4.2.1.17). Catalysed by enoyl-CoA hydratase: LH19_23225; 3-hydroxyacyl-CoA dehydrogenase / enoyl-CoA hydratase / 3-hydroxybutyryl-CoA epimerase: LH19_27275.
Step 23: (S)-Hydroxyhexanoyl-CoA <=> 3-Oxohexanoyl-CoA. (S)-Hydroxyhexanoyl-CoA + NAD+ <=> 3-Oxohexanoyl-CoA + NADH + H+ (R04748, EC 1.1.1.35). Catalysed by 3-hydroxyacyl-CoA dehydrogenase / enoyl-CoA hydratase / 3-hydroxybutyryl-CoA epimerase: LH19_27275; 3-hydroxyacyl-CoA dehydrogenase: LH19_26255, LH19_23205.
Step 24: 3-Oxohexanoyl-CoA <=> Butanoyl-CoA + Acetyl-CoA. Acetyl-CoA + Butanoyl-CoA <=> CoA + 3-Oxohexanoyl-CoA (R01177, EC 2.3.1.16, 2.3.1.9). Catalysed by acetyl-CoA C-acetyltransferase: LH19_02590, LH19_03085, LH19_08140, LH19_27330, LH19_00485, LH19_01165, LH19_13250, LH19_13255, LH19_02310, LH19_02455, LH19_06805; acetyl-CoA acyltransferase: LH19_26995.
Step 25: Butanoyl-CoA => Crotonoyl-CoA. Butanoyl-CoA + FAD <=> FADH2 + Crotonoyl-CoA (R01175, EC 1.3.8.7). Catalysed by acyl-CoA dehydrogenase: LH19_21310, LH19_26395, LH19_08125, LH19_08245, LH19_26845, LH19_27345, LH19_27525, LH19_23170, LH19_00480, LH19_15750, LH19_24855, LH19_26235, LH19_08155, LH19_26465, LH19_03985, LH19_04010, LH19_23155, LH19_19385, LH19_02585.
Step 26: Crotonoyl-CoA <=> (S)-3-Hydroxybutanoyl-CoA. (S)-3-Hydroxybutanoyl-CoA <=> Crotonoyl-CoA + H2O (R03026, EC 4.2.1.17). Catalysed by enoyl-CoA hydratase: LH19_23225; 3-hydroxyacyl-CoA dehydrogenase / enoyl-CoA hydratase / 3-hydroxybutyryl-CoA epimerase: LH19_27275.
Step 27: (S)-3-Hydroxybutanoyl-CoA <=> Acetoacetyl-CoA. (S)-3-Hydroxybutanoyl-CoA + NAD+ <=> Acetoacetyl-CoA + NADH + H+ (R01975, EC 1.1.1.35). Catalysed by 3-hydroxyacyl-CoA dehydrogenase / enoyl-CoA hydratase / 3-hydroxybutyryl-CoA epimerase: LH19_27275; 3-hydroxyacyl-CoA dehydrogenase: LH19_26255, LH19_23205.
Step 28: Acetoacetyl-CoA <=> Acetyl-CoA. 2 Acetyl-CoA <=> CoA + Acetoacetyl-CoA (R00238, EC 2.3.1.16, 2.3.1.9). Catalysed by acetyl-CoA C-acetyltransferase: LH19_02590, LH19_03085, LH19_08140, LH19_27330, LH19_00485, LH19_01165, LH19_13250, LH19_13255, LH19_02310, LH19_02455, LH19_06805; acetyl-CoA acyltransferase: LH19_26995.

[Further reactions]
- Hexadecanoic acid <=> Palmitoyl-CoA. ATP + Hexadecanoic acid + CoA <=> AMP + Palmitoyl-CoA + Diphosphate (R01280, EC 6.2.1.3). Catalysed by long-chain-fatty-acid---CoA ligase: LH19_19490, LH19_03415, LH19_08175, LH19_08350, LH19_26970, LH19_27170.
- (S)-3-Hydroxybutanoyl-CoA <=> (R)-3-Hydroxybutanoyl-CoA (R03276, EC 5.1.2.3). Catalysed by 3-hydroxyacyl-CoA dehydrogenase / enoyl-CoA hydratase / 3-hydroxybutyryl-CoA epimerase: LH19_27275.
- Glutaryl-CoA => Crotonoyl-CoA. Glutaryl-CoA + FAD <=> FADH2 + Crotonoyl-CoA + CO2 (R02487, EC 1.3.8.6). Catalysed by glutaryl-CoA dehydrogenase: LH19_23770.
- Primary alcohol <=> Aldehyde. Primary alcohol + NAD+ <=> Aldehyde + NADH + H+ (R00623, EC 1.1.1.1). Catalysed by S-(hydroxymethyl)glutathione dehydrogenase / alcohol dehydrogenase: LH19_05605, LH19_23175, LH19_02090; alcohol dehydrogenase, propanol-preferring: LH19_26285, LH19_20480.
- Aldehyde <=> Fatty acid. Aldehyde + NAD+ + H2O <=> Fatty acid + NADH + H+ (R00631, EC 1.2.1.3). Catalysed by aldehyde dehydrogenase (NAD+): LH19_18800, LH19_12130, LH19_03040, LH19_26610, LH19_08300, LH19_08460, LH19_27255.
- Oxidized rubredoxin => Reduced rubredoxin. 2 Reduced rubredoxin + NAD+ + H+ <=> 2 Oxidized rubredoxin + NADH (R02000, EC 1.18.1.3). Catalysed by 3-phenylpropionate/trans-cinnamate dioxygenase ferredoxin reductase component: LH19_16785.

The pathway described above: Fatty acid degradation - Sphingopyxis macrogoltabida 203
KEGG pathway smaz00071
Class: Metabolism > Lipid metabolism

[Modules complete in this genome]
- beta-Oxidation, acyl-CoA synthesis (M00086)
- beta-Oxidation (M00087)
